Siroheme biosynthesis in Halarcobacter ebronensis

Class: Porphyrin-containing compound metabolism. Proteins placed by automatic annotation (unreviewed entries).

Other members. Genes: cobA (CRV07_06495, A0A4Q1AMG3), CRV07_06490 (A0A4Q1ARD7)
